A KEGG organism pathway
Organism: Metabacillus elymi (Prokaryotes > Bacteria > Bacilli > Metabacillus)
The steps and any description are KEGG's general ones. This genome's genes are matched to them by orthology.

Reactions:
  Lactoyl-CoA => (S)-Lactate. Lactoyl-CoA + Acetate <=> (S)-Lactate + Acetyl-CoA (R05508, EC 2.8.3.1). Catalysed by propionate CoA-transferase: HUW50_14420.
  Acrylamide => Acrylic acid. Acrylic acid + Ammonia <=> Acrylamide + H2O (R05551, EC 3.5.1.4). Catalysed by amidase: HUW50_12995.
  3-Vinylcatechol => 2-Hydroxy-6-oxoocta-2,4,7-trienoate. 3-Vinylcatechol + Oxygen <=> 2-Hydroxy-6-oxoocta-2,4,7-trienoate (R05404, EC 1.13.11.2). Catalysed by catechol 2,3-dioxygenase: HUW50_20955.
  2-Phenylacetamide => Phenylacetic acid. 2-Phenylacetamide + H2O <=> Phenylacetic acid + Ammonia (R02540, EC 3.5.1.4). Catalysed by amidase: HUW50_12995.

The pathway described above: Styrene degradation - Metabacillus elymi
KEGG pathway meku00643
Class: Metabolism > Xenobiotics biodegradation and metabolism
